# Protein biosynthesis > organelle machinery > plastidial ribosome > small ribosomal subunit proteome > component psRPS13 or mtRPS13

Organism: Lotus japonicus
Source: MapMan bin assignment (PLAZA 5.0)

Genes assigned to this bin (2):
- Lj3g0011570
- Lj1g0023800

Identifier: 17.7.2.2.13
Parent bin: Protein biosynthesis > organelle machinery > plastidial ribosome > small ribosomal subunit proteome
